Organism: Musa acuminata
Source: MapMan bin assignment (PLAZA 5.0)

Genes assigned to this bin (1):
- Ma04_g25530

MapMan bin: Protein modification > S-nitrosylation > S-nitrosoglutathione reductase (GSNOR)
Identifier: 18.7.1
Parent bin: Protein modification > S-nitrosylation
